Pathway: Nicotinate and nicotinamide metabolism - Chitinophaga pollutisoli
KEGG pathway cpol00760
Organism: Chitinophaga pollutisoli (Prokaryotes > Bacteria > Bacteroidota > Chitinophaga)
Genes are placed on KEGG's reference pathway by orthology. The organism may not use every step.
Only part of this genome's gene assignments is listed here.
Class: Metabolism > Metabolism of cofactors and vitamins

## NAD biosynthesis, aspartate => quinolinate => NAD (module M00115, partly present)
1) L-Aspartate => Iminoaspartate. L-Aspartate + Oxygen <=> Iminoaspartate + Hydrogen peroxide (R00481, EC 1.4.3.16). Catalysed by L-aspartate oxidase: nadB (WJU16_14525).
2) Iminoaspartate => Quinolinate. Quinolinate + 2 H2O + Orthophosphate <=> Iminoaspartate + Glycerone phosphate (R04292, EC 2.5.1.72). Catalysed by quinolinate synthase: nadA (WJU16_13665).
3) Quinolinate => Nicotinate D-ribonucleotide. Nicotinate D-ribonucleotide + Diphosphate + CO2 <=> Quinolinate + 5-Phospho-alpha-D-ribose 1-diphosphate (R03348, EC 2.4.2.19). Catalysed by nicotinate-nucleotide pyrophosphorylase (carboxylating): nadC (WJU16_14670).
4) Nicotinate D-ribonucleotide <=> Deamino-NAD+. ATP + Nicotinate D-ribonucleotide <=> Diphosphate + Deamino-NAD+ (R03005, EC 2.7.7.18). Catalysed by nicotinate-nucleotide adenylyltransferase: nadD (WJU16_13490).
5) Deamino-NAD+ => NAD+. Reaction R00189 or R00257.

## Further reactions
Nicotinate D-ribonucleotide <=> Nicotinate. Nicotinate D-ribonucleotide + Diphosphate + ADP + Orthophosphate <=> Nicotinate + 5-Phospho-alpha-D-ribose 1-diphosphate + ATP + H2O + H+ (R01724, EC 6.3.4.21). Catalysed by nicotinate phosphoribosyltransferase: pncB (WJU16_20405).
Nicotinate D-ribonucleotide => Nicotinate D-ribonucleoside. Nicotinate D-ribonucleotide + H2O <=> Nicotinate D-ribonucleoside + Orthophosphate (R03346, EC 3.1.3.5). Catalysed by 5'/3'-nucleotidase: surE (WJU16_09745).
Nicotinamide D-ribonucleotide <=> NAD+. ATP + Nicotinamide D-ribonucleotide <=> Diphosphate + NAD+ (R00137, EC 2.7.7.18). Catalysed by nicotinate-nucleotide adenylyltransferase: nadD.
NAD+ <=> NADP+. NADPH + NAD+ + H+ <=> NADP+ + NADH + H+ (R13176, EC 7.1.1.1). Catalysed by proton-translocating NAD(P)+ transhydrogenase subunit beta: WJU16_20005.
Nicotinamide D-ribonucleotide => Nicotinamide-beta-riboside. Nicotinamide D-ribonucleotide + H2O <=> Nicotinamide-beta-riboside + Orthophosphate (R02323, EC 3.1.3.5). Catalysed by 5'/3'-nucleotidase: surE.
